Organism: Triticum urartu
Source: PlantRegMap (part 2 of 4)
Method: promoter scan with the factor's binding motif, no further support

Genes with the motif in their promoter, continued:
TRIUR3_29685, TRIUR3_19674, TRIUR3_24539, TRIUR3_12307, TRIUR3_01109, TRIUR3_02304, TRIUR3_00861, TRIUR3_18636, TRIUR3_12869, TRIUR3_09254, TRIUR3_05905, TRIUR3_11930, TRIUR3_20903, TRIUR3_19115, TRIUR3_14588, TRIUR3_19172, TRIUR3_00838, TRIUR3_01775, TRIUR3_16193, TRIUR3_07127, TRIUR3_09493, TRIUR3_10781, TRIUR3_09826, TRIUR3_14692, TRIUR3_19069,
TRIUR3_28956, TRIUR3_12743, TRIUR3_08583, TRIUR3_27532, TRIUR3_21879, TRIUR3_31623, TRIUR3_01493, TRIUR3_19448, TRIUR3_00622, TRIUR3_12864, TRIUR3_21665, TRIUR3_08382, TRIUR3_34250, EPlTURG00000001306, TRIUR3_11867, TRIUR3_26609, TRIUR3_31977, TRIUR3_16112, TRIUR3_11060, TRIUR3_11388, TRIUR3_26177, TRIUR3_03651, TRIUR3_29583, TRIUR3_29201, TRIUR3_12376,
TRIUR3_17896, TRIUR3_13510, TRIUR3_02733, TRIUR3_30540, TRIUR3_23483, TRIUR3_24680, TRIUR3_34013, TRIUR3_32681, TRIUR3_26973, TRIUR3_07082, TRIUR3_10517, TRIUR3_34517, TRIUR3_16705, TRIUR3_19271, TRIUR3_08965, EPlTURG00000001558, EPlTURG00000002211, TRIUR3_26938, TRIUR3_06903, TRIUR3_22234, TRIUR3_10126, TRIUR3_19250, TRIUR3_30339, TRIUR3_23849, TRIUR3_29496,
TRIUR3_11504, TRIUR3_34675, TRIUR3_09388, EPlTURG00000002056, TRIUR3_20605, TRIUR3_00081, TRIUR3_23041, TRIUR3_00152, TRIUR3_24579, TRIUR3_26810, EPlTURG00000002421, TRIUR3_26351, EPlTURG00000001088, TRIUR3_23784, TRIUR3_19917, TRIUR3_01399, TRIUR3_05009, TRIUR3_11339, TRIUR3_21604, TRIUR3_13724, TRIUR3_19526, TRIUR3_08721, TRIUR3_08320, EPlTURG00000010083, TRIUR3_24456,
TRIUR3_25819, TRIUR3_29465, TRIUR3_11171, TRIUR3_27451, TRIUR3_34819, TRIUR3_11468, TRIUR3_27747, TRIUR3_31075, TRIUR3_15383, TRIUR3_25336, TRIUR3_29423, TRIUR3_31990, TRIUR3_34358, TRIUR3_26985, TRIUR3_12449, TRIUR3_07308, TRIUR3_09754, TRIUR3_32504, TRIUR3_01602, TRIUR3_10968, TRIUR3_19447, EPlTURG00000002555, TRIUR3_21123, TRIUR3_01336, TRIUR3_07790,
TRIUR3_06505, TRIUR3_28808, TRIUR3_12046, TRIUR3_10466, TRIUR3_24171, TRIUR3_07752, EPlTURG00000002311, TRIUR3_03967, TRIUR3_19478, TRIUR3_23441, TRIUR3_05317, TRIUR3_23268, TRIUR3_29844, TRIUR3_16169, TRIUR3_26424, EPlTURG00000001719, TRIUR3_08083, TRIUR3_31272, TRIUR3_07573, TRIUR3_33321, TRIUR3_18660, TRIUR3_31185, TRIUR3_20232, TRIUR3_01276, TRIUR3_09632,
TRIUR3_31397, TRIUR3_06938, TRIUR3_11712, TRIUR3_26547, TRIUR3_06073, TRIUR3_25915, EPlTURG00000000319, TRIUR3_09185, TRIUR3_19543, TRIUR3_00761, TRIUR3_14639, TRIUR3_10624, TRIUR3_13496, TRIUR3_07546, TRIUR3_01542, TRIUR3_20204, TRIUR3_10707, EPlTURG00000001519, TRIUR3_31306, TRIUR3_16744, TRIUR3_14866, TRIUR3_08276, TRIUR3_14072, EPlTURG00000002202, TRIUR3_16731,
TRIUR3_06945, TRIUR3_19044, TRIUR3_10855, EPlTURG00000002253, TRIUR3_09679, TRIUR3_24347, TRIUR3_03171, TRIUR3_17585, EPlTURG00000010060, TRIUR3_32680, TRIUR3_30953, TRIUR3_21318, TRIUR3_07138, TRIUR3_32198, TRIUR3_32758, TRIUR3_34649, TRIUR3_18727, TRIUR3_01654, TRIUR3_27638, TRIUR3_06415, TRIUR3_02713, TRIUR3_27944, TRIUR3_11348, TRIUR3_29999, TRIUR3_27555,
TRIUR3_07160, TRIUR3_22290, TRIUR3_06710, TRIUR3_22339, TRIUR3_08315, TRIUR3_32519, TRIUR3_18662, TRIUR3_31373, EPlTURG00000001103, TRIUR3_14755, TRIUR3_05173, TRIUR3_18008, TRIUR3_24039, TRIUR3_02083, TRIUR3_00339, TRIUR3_24733, TRIUR3_25724, EPlTURG00000001892, TRIUR3_09456, TRIUR3_20253, TRIUR3_22423, TRIUR3_14263, TRIUR3_11989, TRIUR3_28051, TRIUR3_20160,
TRIUR3_18354, TRIUR3_29025, TRIUR3_16659, TRIUR3_04081, TRIUR3_13239, TRIUR3_01505, TRIUR3_32015, TRIUR3_06757, EPlTURG00000000187, TRIUR3_10423, TRIUR3_24965, TRIUR3_07040, TRIUR3_11456, TRIUR3_25064, TRIUR3_27311, TRIUR3_27872, TRIUR3_05857, TRIUR3_29264, TRIUR3_23379, TRIUR3_33325, TRIUR3_04335, TRIUR3_33204, TRIUR3_33919, TRIUR3_32964, TRIUR3_04910,
TRIUR3_04025, TRIUR3_07745, EPlTURG00000010012, TRIUR3_26115, TRIUR3_33103, TRIUR3_22690, TRIUR3_30035, EPlTURG00000002404, TRIUR3_14833, TRIUR3_24825, TRIUR3_21173, TRIUR3_26843, TRIUR3_20644, EPlTURG00000001310, TRIUR3_27710, EPlTURG00000000078, TRIUR3_19723, TRIUR3_08915, TRIUR3_22165, TRIUR3_25675, TRIUR3_13038, TRIUR3_29441, TRIUR3_08169, TRIUR3_17505, TRIUR3_33373,
TRIUR3_35176, TRIUR3_21802, TRIUR3_10593, TRIUR3_14759, TRIUR3_10562, TRIUR3_12479, TRIUR3_07794, TRIUR3_06473, TRIUR3_11082, TRIUR3_30848, TRIUR3_02519, TRIUR3_07144, TRIUR3_17444, EPlTURG00000001209, TRIUR3_19905, TRIUR3_30842, TRIUR3_34993, TRIUR3_05998, TRIUR3_27379, TRIUR3_35030, TRIUR3_33407, TRIUR3_13517, TRIUR3_27593, TRIUR3_04824, TRIUR3_22042,
EPlTURG00000001968, TRIUR3_29907, TRIUR3_00320, TRIUR3_12541, TRIUR3_02836, TRIUR3_18474, TRIUR3_18342, TRIUR3_27242, TRIUR3_08187, TRIUR3_01162, TRIUR3_00485, TRIUR3_28875, TRIUR3_15471, TRIUR3_15286, TRIUR3_26148, TRIUR3_08258, TRIUR3_25701, TRIUR3_03521, TRIUR3_27466, TRIUR3_16680, TRIUR3_06414, TRIUR3_15413, TRIUR3_31119, TRIUR3_07864, TRIUR3_03194,
TRIUR3_01762, TRIUR3_03714, TRIUR3_06074, TRIUR3_24247, TRIUR3_13431, TRIUR3_11793, TRIUR3_33751, TRIUR3_01652, TRIUR3_08159, TRIUR3_00371, TRIUR3_02788, EPlTURG00000000473, TRIUR3_19768, TRIUR3_18348, TRIUR3_21465, TRIUR3_07289, TRIUR3_31270, TRIUR3_21405, TRIUR3_15781, TRIUR3_07474, TRIUR3_20045, TRIUR3_25415, TRIUR3_33606, TRIUR3_01630, TRIUR3_06448,
TRIUR3_31278, TRIUR3_02874, TRIUR3_16383, TRIUR3_22013, TRIUR3_14098, TRIUR3_27145, TRIUR3_30049, EPlTURG00000001467, TRIUR3_25815, TRIUR3_03602, TRIUR3_03830, TRIUR3_15480, TRIUR3_26970, TRIUR3_13194, TRIUR3_03018, EPlTURG00000002164, TRIUR3_22336, TRIUR3_33361, TRIUR3_22989, TRIUR3_22976, TRIUR3_26942, TRIUR3_25521, TRIUR3_03737, TRIUR3_25389, TRIUR3_04245,
TRIUR3_09570, TRIUR3_30012, TRIUR3_06427, TRIUR3_15164, TRIUR3_18111, TRIUR3_31917, TRIUR3_27754, TRIUR3_04701, TRIUR3_30019, TRIUR3_13327, TRIUR3_17334, TRIUR3_28717, EPlTURG00000002637, TRIUR3_18819, TRIUR3_21196, TRIUR3_00259, TRIUR3_26221, TRIUR3_30915, TRIUR3_32270, TRIUR3_19057, TRIUR3_22000, TRIUR3_03312, TRIUR3_09319, TRIUR3_05324, TRIUR3_01637,
EPlTURG00000002309, TRIUR3_13999, TRIUR3_10713, TRIUR3_01740, TRIUR3_27597, TRIUR3_28067, TRIUR3_00303, TRIUR3_23637, TRIUR3_09782, TRIUR3_25877, TRIUR3_06696, TRIUR3_27892, EPlTURG00000000578, EPlTURG00000002299, TRIUR3_22649, TRIUR3_27422, TRIUR3_31678, TRIUR3_13879, TRIUR3_11380, TRIUR3_02695, TRIUR3_26376, TRIUR3_09421, TRIUR3_21198, TRIUR3_32527, EPlTURG00000010040,
TRIUR3_25082, TRIUR3_29537, TRIUR3_09774, TRIUR3_26359, TRIUR3_00910, TRIUR3_04548, EPlTURG00000000234, TRIUR3_23193, TRIUR3_12000, TRIUR3_03002, EPlTURG00000000136, TRIUR3_06351, TRIUR3_02456, TRIUR3_11370, TRIUR3_03767, TRIUR3_17079, TRIUR3_07300, TRIUR3_15604, EPlTURG00000001798, TRIUR3_19449, TRIUR3_04244, TRIUR3_20648, TRIUR3_15212, TRIUR3_28021, TRIUR3_34668,
TRIUR3_00755, TRIUR3_16948, TRIUR3_14909, TRIUR3_21648, TRIUR3_23149, TRIUR3_30108, TRIUR3_25983, TRIUR3_34467, TRIUR3_01238, TRIUR3_02783, TRIUR3_18169, TRIUR3_17164, TRIUR3_27775, TRIUR3_31172, TRIUR3_26232, TRIUR3_31213, TRIUR3_33969, TRIUR3_19697, TRIUR3_00262, TRIUR3_05895, TRIUR3_31014, TRIUR3_31376, TRIUR3_08638, TRIUR3_23284, TRIUR3_09184,
TRIUR3_02107, TRIUR3_35454, TRIUR3_25832, TRIUR3_21028, TRIUR3_03291, TRIUR3_02523, TRIUR3_17348, TRIUR3_31820, TRIUR3_27665, TRIUR3_04632, TRIUR3_30556, TRIUR3_25506, EPlTURG00000000107, TRIUR3_23051, TRIUR3_34348, TRIUR3_27268, TRIUR3_31716, TRIUR3_12983, TRIUR3_07228, TRIUR3_22396, TRIUR3_07261, TRIUR3_18018, TRIUR3_06419, TRIUR3_05482, TRIUR3_21929,
TRIUR3_06752, TRIUR3_18187, TRIUR3_03362, TRIUR3_23128, TRIUR3_25053, TRIUR3_35400, TRIUR3_00444, TRIUR3_26409, TRIUR3_30154, TRIUR3_23346, TRIUR3_02054, TRIUR3_14859, TRIUR3_14860, TRIUR3_12333, TRIUR3_18305, TRIUR3_03683, TRIUR3_04638, TRIUR3_07248, TRIUR3_22687, TRIUR3_20034, TRIUR3_33670, TRIUR3_18822, TRIUR3_13910, TRIUR3_35234, TRIUR3_22672,
TRIUR3_34375, TRIUR3_28050, TRIUR3_20311, EPlTURG00000001130, TRIUR3_21918, TRIUR3_13123, TRIUR3_04897, TRIUR3_14915, TRIUR3_02741, TRIUR3_16434, TRIUR3_10622, TRIUR3_21430, TRIUR3_26089, TRIUR3_12020, TRIUR3_18093, TRIUR3_21054, TRIUR3_24721, TRIUR3_17845, TRIUR3_16828, EPlTURG00000000286, TRIUR3_17169, TRIUR3_00676, TRIUR3_14501, TRIUR3_30277, TRIUR3_07644,
EPlTURG00000001134, TRIUR3_14989, TRIUR3_05483, EPlTURG00000001205, TRIUR3_18226, TRIUR3_31630, TRIUR3_21889, TRIUR3_16794, TRIUR3_34943, TRIUR3_32037, TRIUR3_23013, TRIUR3_32438, TRIUR3_14552, TRIUR3_31563, TRIUR3_01776, TRIUR3_14545, TRIUR3_09426, TRIUR3_33720, TRIUR3_09341, TRIUR3_06046, TRIUR3_05779, TRIUR3_22381, TRIUR3_26981, TRIUR3_05917, TRIUR3_19119,
TRIUR3_07428, TRIUR3_28533, TRIUR3_08751, TRIUR3_20401, TRIUR3_22015, TRIUR3_22028, TRIUR3_34492, TRIUR3_11440, TRIUR3_05768, TRIUR3_32051, TRIUR3_26883, TRIUR3_20960, TRIUR3_20668, TRIUR3_16655, TRIUR3_15474, TRIUR3_25814, TRIUR3_04071, TRIUR3_23743, TRIUR3_29823, TRIUR3_24584, TRIUR3_27826, TRIUR3_03356, TRIUR3_33501, TRIUR3_15535, TRIUR3_16565,
TRIUR3_26924, TRIUR3_13904, TRIUR3_24519, TRIUR3_27666, TRIUR3_13615, TRIUR3_11221, TRIUR3_06060, TRIUR3_29681, TRIUR3_21549, TRIUR3_23693, TRIUR3_04487, TRIUR3_17432, TRIUR3_09192, TRIUR3_12739, TRIUR3_26446, TRIUR3_08673, TRIUR3_15957, TRIUR3_32621, TRIUR3_21995, TRIUR3_19966, TRIUR3_31821, TRIUR3_23949, TRIUR3_07547, EPlTURG00000000227, TRIUR3_10258,
TRIUR3_14288, TRIUR3_31795, TRIUR3_03243, TRIUR3_21722, TRIUR3_14603, TRIUR3_03672, TRIUR3_22871, TRIUR3_16498, TRIUR3_20381, TRIUR3_23328, TRIUR3_27183, TRIUR3_07558, TRIUR3_04647, TRIUR3_04090, TRIUR3_12724, TRIUR3_05253, TRIUR3_28452, TRIUR3_12437, TRIUR3_28863, TRIUR3_31847, TRIUR3_01089, TRIUR3_15325, TRIUR3_18861, TRIUR3_02069, TRIUR3_01683,
TRIUR3_06006, TRIUR3_35060, TRIUR3_29103, EPlTURG00000001929, TRIUR3_02428, TRIUR3_30393, TRIUR3_24103, TRIUR3_19498, TRIUR3_12252, TRIUR3_09113, EPlTURG00000000924, TRIUR3_27104, EPlTURG00000002446, TRIUR3_16802, TRIUR3_27019, TRIUR3_21981, TRIUR3_19994, TRIUR3_25071, TRIUR3_24867, TRIUR3_24524, TRIUR3_01272, TRIUR3_18176, TRIUR3_12230, TRIUR3_22427, TRIUR3_01383,
EPlTURG00000002480, TRIUR3_31283, TRIUR3_21744, TRIUR3_35233, TRIUR3_01444, TRIUR3_28246, TRIUR3_03590, TRIUR3_35122, EPlTURG00000001500, TRIUR3_17306, TRIUR3_28986, TRIUR3_13256, TRIUR3_13749, EPlTURG00000000816, TRIUR3_11692, TRIUR3_25842, TRIUR3_29351, TRIUR3_19631, TRIUR3_19792, TRIUR3_00995, TRIUR3_27969, TRIUR3_20109, TRIUR3_15208, EPlTURG00000000854, TRIUR3_05014,
TRIUR3_24773, EPlTURG00000000294, TRIUR3_23781, TRIUR3_29418, EPlTURG00000000850, TRIUR3_06380, TRIUR3_20141, TRIUR3_21046, TRIUR3_26606, TRIUR3_32307, TRIUR3_07035, TRIUR3_16510, TRIUR3_35418, TRIUR3_22838, TRIUR3_34708, TRIUR3_33946, TRIUR3_29188, TRIUR3_32953, TRIUR3_02269, TRIUR3_28615, TRIUR3_21745, TRIUR3_02377, TRIUR3_00971, TRIUR3_09895, TRIUR3_13473,
TRIUR3_14124, TRIUR3_28983, TRIUR3_12153, TRIUR3_10911, TRIUR3_09211, TRIUR3_34011, TRIUR3_13350, TRIUR3_29059, EPlTURG00000002668, TRIUR3_26917, EPlTURG00000000101, TRIUR3_06423, TRIUR3_29835, EPlTURG00000000822, TRIUR3_16919, EPlTURG00000002120, TRIUR3_01084, TRIUR3_28877, TRIUR3_30465, TRIUR3_17994, TRIUR3_25162, TRIUR3_14843, TRIUR3_23068, TRIUR3_24489, TRIUR3_24370,
TRIUR3_09526, TRIUR3_01721, TRIUR3_11138, TRIUR3_09084, TRIUR3_29878, TRIUR3_28226, EPlTURG00000002177, TRIUR3_07531, TRIUR3_23728, TRIUR3_19825, TRIUR3_11183, TRIUR3_11267, TRIUR3_26608, TRIUR3_00546, TRIUR3_08272, TRIUR3_05051, TRIUR3_03992, TRIUR3_19300, TRIUR3_15819, TRIUR3_29848, TRIUR3_05491, EPlTURG00000001778, TRIUR3_32842, TRIUR3_07508, EPlTURG00000010069,
TRIUR3_06037, TRIUR3_04861, TRIUR3_26082, TRIUR3_06797, TRIUR3_04895, TRIUR3_24650, TRIUR3_13856, TRIUR3_32353, TRIUR3_19386, TRIUR3_15766, TRIUR3_15481, TRIUR3_34748, TRIUR3_21602, TRIUR3_30088, TRIUR3_00616, TRIUR3_05327, TRIUR3_18499, TRIUR3_07600, TRIUR3_21569, TRIUR3_33971, EPlTURG00000000995, TRIUR3_05560, TRIUR3_04017, TRIUR3_12610, TRIUR3_26673,
TRIUR3_20597, TRIUR3_30498, TRIUR3_03853, TRIUR3_25718, TRIUR3_33609, TRIUR3_33224, TRIUR3_02504, TRIUR3_26661, TRIUR3_12842, TRIUR3_18470, TRIUR3_05165, TRIUR3_02540, TRIUR3_25120, TRIUR3_01474, TRIUR3_16527, TRIUR3_35097, TRIUR3_19663, TRIUR3_12715, TRIUR3_18532, TRIUR3_09292, TRIUR3_06119, TRIUR3_06603, EPlTURG00000000774, TRIUR3_18333, TRIUR3_21466,
TRIUR3_12726, TRIUR3_17083, TRIUR3_13635, TRIUR3_05162, EPlTURG00000002203, TRIUR3_13920, TRIUR3_24382, TRIUR3_03176, TRIUR3_14095, TRIUR3_23024, TRIUR3_31229, TRIUR3_02360, TRIUR3_00728, TRIUR3_17321, TRIUR3_05992, TRIUR3_21707, TRIUR3_16922, TRIUR3_23572, TRIUR3_02939, TRIUR3_16430, TRIUR3_31809, TRIUR3_33546, TRIUR3_15720, TRIUR3_22594, TRIUR3_28833,
TRIUR3_12439, EPlTURG00000002656, EPlTURG00000002052, TRIUR3_20751, TRIUR3_10457, TRIUR3_32115, TRIUR3_19450, TRIUR3_32535, TRIUR3_32538, TRIUR3_09274, EPlTURG00000010034, TRIUR3_10308, TRIUR3_27633, TRIUR3_15213, TRIUR3_09785, TRIUR3_05884, EPlTURG00000000660, TRIUR3_24226, TRIUR3_16538, TRIUR3_19520, TRIUR3_28837, TRIUR3_01635, TRIUR3_21282, TRIUR3_27556, TRIUR3_08411,
TRIUR3_09246, TRIUR3_30834, TRIUR3_10244, EPlTURG00000000778, TRIUR3_30392, TRIUR3_15814, TRIUR3_26264, TRIUR3_29377, TRIUR3_20632, EPlTURG00000010076, TRIUR3_34286, TRIUR3_20959, TRIUR3_27714, TRIUR3_03193, TRIUR3_25119, EPlTURG00000000797, TRIUR3_18440, TRIUR3_17753, TRIUR3_04471, TRIUR3_06041, TRIUR3_32167, TRIUR3_25353, TRIUR3_25574, TRIUR3_35183, TRIUR3_03970,
TRIUR3_25313, TRIUR3_18349, TRIUR3_11978, TRIUR3_33805, TRIUR3_24819, TRIUR3_10723, TRIUR3_22822, TRIUR3_18869, TRIUR3_01742, TRIUR3_20446, EPlTURG00000000618, TRIUR3_01082, TRIUR3_27506, TRIUR3_03888, TRIUR3_30592, TRIUR3_31208, TRIUR3_34318, TRIUR3_22275, TRIUR3_25813, TRIUR3_08581, TRIUR3_02918, TRIUR3_15561, EPlTURG00000000293, TRIUR3_02038, TRIUR3_04010,
TRIUR3_32243, TRIUR3_12093, TRIUR3_17977, TRIUR3_33556, TRIUR3_15017, TRIUR3_32537, TRIUR3_33440, EPlTURG00000000514, TRIUR3_15696, TRIUR3_26545, TRIUR3_21552, TRIUR3_00489, TRIUR3_06278, TRIUR3_25780, TRIUR3_25743, TRIUR3_28674, TRIUR3_27238, TRIUR3_23210, TRIUR3_23083, TRIUR3_10492, TRIUR3_04426, TRIUR3_32694, TRIUR3_10390, TRIUR3_13997, TRIUR3_00083,
TRIUR3_06745, TRIUR3_00729, TRIUR3_17621, TRIUR3_25070, TRIUR3_32677, TRIUR3_08498, TRIUR3_26998, TRIUR3_30720, TRIUR3_20891, TRIUR3_00846, TRIUR3_07422, TRIUR3_03721, TRIUR3_21383, TRIUR3_28521, TRIUR3_24009, TRIUR3_05433, TRIUR3_22148, TRIUR3_24841, TRIUR3_03910, TRIUR3_07553, TRIUR3_31125, TRIUR3_09091, TRIUR3_05683, TRIUR3_08200, TRIUR3_30525,
TRIUR3_10022, TRIUR3_02140, TRIUR3_15587, EPlTURG00000001044, TRIUR3_04097, TRIUR3_06790, TRIUR3_31478, EPlTURG00000000384, TRIUR3_12555, TRIUR3_27734, TRIUR3_25024, TRIUR3_09203, TRIUR3_06555, TRIUR3_17686, TRIUR3_11347, TRIUR3_28709, TRIUR3_23950, TRIUR3_10674, TRIUR3_12102, TRIUR3_20190, TRIUR3_34571, TRIUR3_17400, TRIUR3_25935, TRIUR3_12199, TRIUR3_28459,
TRIUR3_21762, TRIUR3_15429, TRIUR3_35055, TRIUR3_19106, TRIUR3_22983, EPlTURG00000001897, TRIUR3_01103, TRIUR3_29802, TRIUR3_11703, TRIUR3_32190, TRIUR3_17442, TRIUR3_33212, TRIUR3_31612, TRIUR3_14006, TRIUR3_12389, TRIUR3_21659, TRIUR3_17584, TRIUR3_11227, TRIUR3_27443, TRIUR3_00367, TRIUR3_03662, TRIUR3_16120, TRIUR3_30112, TRIUR3_30375, TRIUR3_01227,
EPlTURG00000000702, TRIUR3_15849, TRIUR3_24491, TRIUR3_28635, TRIUR3_21258, TRIUR3_19461, TRIUR3_08500, TRIUR3_21276, TRIUR3_33949, TRIUR3_31134, TRIUR3_07967, TRIUR3_02207, TRIUR3_22194, TRIUR3_10740, TRIUR3_26686, TRIUR3_18912, TRIUR3_34322, TRIUR3_26114, TRIUR3_31629, TRIUR3_15527, TRIUR3_25741, TRIUR3_26303, TRIUR3_13259, TRIUR3_13209, TRIUR3_26291,
TRIUR3_05707, TRIUR3_00491, TRIUR3_35126, TRIUR3_26827, TRIUR3_15970, TRIUR3_09691, EPlTURG00000000454, TRIUR3_10880, TRIUR3_12074, TRIUR3_08478, TRIUR3_09943, TRIUR3_12161, TRIUR3_04951, TRIUR3_04822, TRIUR3_08428, TRIUR3_11261, TRIUR3_35407, TRIUR3_26357, TRIUR3_24494, EPlTURG00000001603, TRIUR3_23343, TRIUR3_32146, EPlTURG00000000402, TRIUR3_02714, TRIUR3_20496,
TRIUR3_20346, TRIUR3_35120, EPlTURG00000002140, TRIUR3_21368, TRIUR3_04126, TRIUR3_15959, TRIUR3_23319, TRIUR3_28472, TRIUR3_06360, TRIUR3_23858, TRIUR3_01226, TRIUR3_27144, TRIUR3_24561, TRIUR3_17162, TRIUR3_20500, TRIUR3_32716, TRIUR3_06503, TRIUR3_32219, TRIUR3_17735, TRIUR3_28921, TRIUR3_03157, TRIUR3_00565, TRIUR3_03648, EPlTURG00000002580, TRIUR3_23791,
TRIUR3_33214, TRIUR3_29490, TRIUR3_09326, TRIUR3_26417, TRIUR3_08766, TRIUR3_05107, TRIUR3_25978, TRIUR3_10896, TRIUR3_26564, TRIUR3_10493, TRIUR3_00404, TRIUR3_03812, TRIUR3_14369, TRIUR3_00975, EPlTURG00000001802, TRIUR3_18829, TRIUR3_26198, TRIUR3_22737, TRIUR3_31372, TRIUR3_14183, TRIUR3_20727, TRIUR3_05367, TRIUR3_24409, TRIUR3_00836, TRIUR3_04191,
TRIUR3_22731, TRIUR3_19834, TRIUR3_02546, TRIUR3_01666, TRIUR3_33313, TRIUR3_13112, TRIUR3_27903, TRIUR3_17418, EPlTURG00000001675, TRIUR3_31263, TRIUR3_25598, TRIUR3_13023, TRIUR3_20124, TRIUR3_18281, TRIUR3_18604, EPlTURG00000000295, TRIUR3_16221, TRIUR3_35089, TRIUR3_21956, TRIUR3_03689, TRIUR3_34055, EPlTURG00000000318, TRIUR3_02968, TRIUR3_00979, TRIUR3_10499,
TRIUR3_30056, TRIUR3_16625, TRIUR3_16347, TRIUR3_09625, TRIUR3_06034, TRIUR3_03067, TRIUR3_25232, TRIUR3_20568, TRIUR3_12212, TRIUR3_23970, TRIUR3_28179, TRIUR3_07801, TRIUR3_09021, TRIUR3_35265, EPlTURG00000001220, TRIUR3_31993, TRIUR3_30943, TRIUR3_33453, TRIUR3_08127, TRIUR3_16843, TRIUR3_17184, TRIUR3_13034, TRIUR3_06377, TRIUR3_12970, TRIUR3_20973,
TRIUR3_12144, TRIUR3_24510, EPlTURG00000000984, EPlTURG00000000292, TRIUR3_09507, TRIUR3_24558, TRIUR3_18273, TRIUR3_07473, TRIUR3_12614, TRIUR3_26724, TRIUR3_13811, TRIUR3_19144, TRIUR3_02753, TRIUR3_11144, TRIUR3_13958, TRIUR3_11796, TRIUR3_17381, TRIUR3_24562, TRIUR3_35286, TRIUR3_12110, TRIUR3_28836, TRIUR3_25448, TRIUR3_20647, TRIUR3_21942, TRIUR3_16831,
TRIUR3_26610, TRIUR3_28448, TRIUR3_33640, TRIUR3_02273, TRIUR3_03127, TRIUR3_23351, TRIUR3_03070, TRIUR3_21251, TRIUR3_24399, TRIUR3_30080, TRIUR3_25362, TRIUR3_03084, TRIUR3_27247, TRIUR3_11813, TRIUR3_12603, TRIUR3_12149, TRIUR3_09509, TRIUR3_26623, TRIUR3_33428, TRIUR3_06760, TRIUR3_34525, TRIUR3_19233, TRIUR3_04894, TRIUR3_16677, TRIUR3_06014,
TRIUR3_08145, TRIUR3_16302, TRIUR3_09067, TRIUR3_15770, TRIUR3_07378, TRIUR3_23844, TRIUR3_08455, EPlTURG00000001298, TRIUR3_18725, TRIUR3_23940, TRIUR3_07777, TRIUR3_10350, TRIUR3_26526, EPlTURG00000001967, TRIUR3_15109, TRIUR3_34806, TRIUR3_16612, TRIUR3_35455, TRIUR3_13733, TRIUR3_14985, TRIUR3_08612, TRIUR3_28630, TRIUR3_21525, TRIUR3_15165, TRIUR3_01891,
TRIUR3_23405, TRIUR3_34594, TRIUR3_09732, TRIUR3_13603, EPlTURG00000000706, TRIUR3_07744, TRIUR3_15657, TRIUR3_02904, TRIUR3_29447, TRIUR3_32076, TRIUR3_19328, TRIUR3_20954, TRIUR3_30450, TRIUR3_09981, TRIUR3_04889, TRIUR3_15177, TRIUR3_18559, TRIUR3_06225, TRIUR3_17451, TRIUR3_14704, TRIUR3_14896, EPlTURG00000010044, EPlTURG00000000517, TRIUR3_28471, TRIUR3_12356,
TRIUR3_15207, TRIUR3_26025, TRIUR3_10290, TRIUR3_23027, TRIUR3_27278, EPlTURG00000002362, TRIUR3_21542, TRIUR3_10910, TRIUR3_09587, TRIUR3_00423, TRIUR3_14029, TRIUR3_00376, TRIUR3_12328, TRIUR3_12609, TRIUR3_23341, TRIUR3_15958, EPlTURG00000001821, TRIUR3_34612, TRIUR3_07751, TRIUR3_20145, TRIUR3_28848, TRIUR3_05723, TRIUR3_32506, TRIUR3_19877, EPlTURG00000010090,
TRIUR3_08568, TRIUR3_22459, TRIUR3_30788, TRIUR3_02870, TRIUR3_01794, TRIUR3_02231, TRIUR3_20799, TRIUR3_31024, TRIUR3_30270, TRIUR3_12666, TRIUR3_04080, TRIUR3_21875, TRIUR3_05634, TRIUR3_34601, TRIUR3_23173, TRIUR3_24250, TRIUR3_28941, TRIUR3_32698, TRIUR3_14609, TRIUR3_33195, TRIUR3_02589, TRIUR3_15167, TRIUR3_04508, TRIUR3_16325, TRIUR3_03900,
TRIUR3_09494, EPlTURG00000000491, TRIUR3_28754, TRIUR3_17188, TRIUR3_00443, TRIUR3_18827, TRIUR3_09552, TRIUR3_18204, TRIUR3_31846, TRIUR3_04455, TRIUR3_14649, TRIUR3_26251, TRIUR3_07854, EPlTURG00000000750, TRIUR3_05094, TRIUR3_18815, TRIUR3_28593, TRIUR3_11609, TRIUR3_35109, TRIUR3_15573, TRIUR3_22483, TRIUR3_18722, TRIUR3_16588, EPlTURG00000010028, TRIUR3_12366,
TRIUR3_20663, TRIUR3_15567, TRIUR3_14399, TRIUR3_15894, TRIUR3_16790, TRIUR3_08296, EPlTURG00000000680, TRIUR3_02698, TRIUR3_17078, TRIUR3_07071, TRIUR3_04002, TRIUR3_12914, TRIUR3_23990, TRIUR3_25921, TRIUR3_03993, TRIUR3_13597, EPlTURG00000000762, TRIUR3_32991, TRIUR3_33871, TRIUR3_23981, TRIUR3_24061, TRIUR3_26836, TRIUR3_34902, TRIUR3_01340, TRIUR3_02139,
TRIUR3_20360, TRIUR3_08393, TRIUR3_20759, EPlTURG00000000167, TRIUR3_16848, TRIUR3_19174, TRIUR3_03029, TRIUR3_20221, TRIUR3_22286, TRIUR3_07596, TRIUR3_34435, TRIUR3_20205, TRIUR3_10830, TRIUR3_00283, TRIUR3_01501, TRIUR3_17873, EPlTURG00000001203, TRIUR3_01262, TRIUR3_24908, TRIUR3_13975, TRIUR3_18675, TRIUR3_30888, TRIUR3_09854, TRIUR3_17587, TRIUR3_11006,
TRIUR3_33583, TRIUR3_04680, TRIUR3_30667, TRIUR3_30322, TRIUR3_17578, TRIUR3_23419, TRIUR3_06992, TRIUR3_07941, TRIUR3_29206, TRIUR3_25917, TRIUR3_01404, TRIUR3_20623, TRIUR3_17546, EPlTURG00000001013, TRIUR3_21952, EPlTURG00000000256, TRIUR3_06245, TRIUR3_19622, TRIUR3_21394, TRIUR3_18296, TRIUR3_18276, TRIUR3_01452, TRIUR3_03237, TRIUR3_07024, TRIUR3_01629,
TRIUR3_08960, TRIUR3_17601, EPlTURG00000000069, TRIUR3_31406, TRIUR3_16873, TRIUR3_10520, TRIUR3_24548, TRIUR3_33696, TRIUR3_13467, TRIUR3_34003, TRIUR3_29964, TRIUR3_09379, TRIUR3_30233, EPlTURG00000001293, TRIUR3_15622, TRIUR3_00820, TRIUR3_02769, TRIUR3_31523, TRIUR3_35276, TRIUR3_08996, TRIUR3_29260, TRIUR3_31462, TRIUR3_12138, TRIUR3_29295, TRIUR3_03629,
TRIUR3_31635, TRIUR3_13505, TRIUR3_02978, TRIUR3_20448, EPlTURG00000010003, TRIUR3_01876, TRIUR3_34129, TRIUR3_18942, TRIUR3_11219, TRIUR3_02774, TRIUR3_23302, TRIUR3_32034, TRIUR3_15768, TRIUR3_06582, EPlTURG00000000229, TRIUR3_14917, TRIUR3_18034, TRIUR3_21686, TRIUR3_04778, TRIUR3_28077, TRIUR3_09011, TRIUR3_04252, TRIUR3_19504, TRIUR3_02393, TRIUR3_08597,
TRIUR3_30742, TRIUR3_18402, TRIUR3_32455, TRIUR3_26554, TRIUR3_05148, TRIUR3_23736, TRIUR3_04357, TRIUR3_31141, TRIUR3_28359, TRIUR3_17925, TRIUR3_06684, TRIUR3_30064, TRIUR3_32859, TRIUR3_14431, TRIUR3_03684, TRIUR3_22758, TRIUR3_04698, TRIUR3_35348, TRIUR3_15465, TRIUR3_06554, TRIUR3_17773, TRIUR3_18101, TRIUR3_25312, TRIUR3_00746, TRIUR3_19872,
TRIUR3_03720, TRIUR3_08329, TRIUR3_31746, TRIUR3_17533, TRIUR3_07151, TRIUR3_13652, TRIUR3_15743, TRIUR3_17981, TRIUR3_23604, TRIUR3_33316, TRIUR3_34587, TRIUR3_19408, TRIUR3_25416, TRIUR3_24530, TRIUR3_26156, TRIUR3_16670, TRIUR3_09132, TRIUR3_22140, TRIUR3_01645, TRIUR3_18261, TRIUR3_30826, TRIUR3_30040, TRIUR3_19652, TRIUR3_35289, TRIUR3_19922,
TRIUR3_21067, TRIUR3_13328, TRIUR3_20460, TRIUR3_33903, EPlTURG00000002194, TRIUR3_04353, TRIUR3_20935, EPlTURG00000000354, TRIUR3_01456, EPlTURG00000010004, TRIUR3_25366, TRIUR3_18215, TRIUR3_14612, TRIUR3_11798, TRIUR3_28581, EPlTURG00000001633, TRIUR3_07328, TRIUR3_02173, TRIUR3_11816, TRIUR3_22373, TRIUR3_14926, TRIUR3_07987, TRIUR3_00268, TRIUR3_17622, TRIUR3_12697,
TRIUR3_15246, TRIUR3_09359, TRIUR3_00560, TRIUR3_11437, TRIUR3_26349, TRIUR3_21820, TRIUR3_19952, TRIUR3_18842, TRIUR3_11914, TRIUR3_07501, TRIUR3_18782, TRIUR3_31162, TRIUR3_03467, TRIUR3_18484, TRIUR3_34499, TRIUR3_01680, TRIUR3_09101, TRIUR3_09529, TRIUR3_17242, TRIUR3_16942, TRIUR3_10361, TRIUR3_29419, TRIUR3_05870, TRIUR3_09898, TRIUR3_23800,
TRIUR3_25770, TRIUR3_30879, TRIUR3_06397, TRIUR3_29479, TRIUR3_22452, TRIUR3_18955, TRIUR3_00159, TRIUR3_29458, EPlTURG00000001273, TRIUR3_22767, TRIUR3_08967, TRIUR3_30294, EPlTURG00000002360, TRIUR3_12942, TRIUR3_06226, TRIUR3_08204, TRIUR3_32452, TRIUR3_16439, TRIUR3_26108, TRIUR3_18422, TRIUR3_16180, TRIUR3_22419, TRIUR3_19098, TRIUR3_17763, TRIUR3_18742,
TRIUR3_00065, TRIUR3_05195, TRIUR3_33954, TRIUR3_12064, TRIUR3_24700, TRIUR3_31483, TRIUR3_35312, EPlTURG00000010021, TRIUR3_00093, TRIUR3_21575, TRIUR3_16913, TRIUR3_20521, TRIUR3_00999, TRIUR3_12876, TRIUR3_08752, TRIUR3_22900, TRIUR3_14463, TRIUR3_24968, TRIUR3_23356, TRIUR3_15717, TRIUR3_15905, EPlTURG00000001349, TRIUR3_21148, TRIUR3_01148, TRIUR3_20337,
TRIUR3_00988, TRIUR3_11859, TRIUR3_11266, TRIUR3_26503, TRIUR3_12896, TRIUR3_19087, TRIUR3_13211, TRIUR3_20092, TRIUR3_25122, TRIUR3_26834, TRIUR3_31500, TRIUR3_24137, EPlTURG00000000856, TRIUR3_11419, TRIUR3_15758, TRIUR3_23154, TRIUR3_29226, TRIUR3_18599, TRIUR3_18724, TRIUR3_13305, TRIUR3_29623, TRIUR3_28974, TRIUR3_03763, EPlTURG00000002178, TRIUR3_08821,
TRIUR3_25822, TRIUR3_09860, TRIUR3_27535, TRIUR3_15772, TRIUR3_15914, TRIUR3_25897, TRIUR3_01729, TRIUR3_20980, EPlTURG00000002173, TRIUR3_15163, TRIUR3_33233, TRIUR3_35398, TRIUR3_05321, TRIUR3_21771, TRIUR3_20847, EPlTURG00000010013, TRIUR3_32466, TRIUR3_18730, TRIUR3_16404, EPlTURG00000000057, TRIUR3_18595, TRIUR3_01429, TRIUR3_22026, TRIUR3_19464, TRIUR3_27401,
TRIUR3_01075, TRIUR3_06001, TRIUR3_27729, TRIUR3_10150, TRIUR3_32848, TRIUR3_32804, TRIUR3_19373, TRIUR3_05818, EPlTURG00000002300, TRIUR3_26438, TRIUR3_32521, TRIUR3_26962, TRIUR3_05977, TRIUR3_05320, TRIUR3_00543, TRIUR3_27389, TRIUR3_16059, TRIUR3_24923, TRIUR3_11413, TRIUR3_32070, TRIUR3_12711, TRIUR3_31438, EPlTURG00000000252, TRIUR3_27978, TRIUR3_13658,
TRIUR3_01910, TRIUR3_04032, TRIUR3_15793, TRIUR3_16594, TRIUR3_07050, TRIUR3_04833, TRIUR3_31715, TRIUR3_07284, TRIUR3_20503, EPlTURG00000000006, TRIUR3_05219, TRIUR3_20567, TRIUR3_28304, TRIUR3_21547, TRIUR3_10224, TRIUR3_06991, TRIUR3_21987, TRIUR3_19983, TRIUR3_30308, TRIUR3_07133, TRIUR3_29127, TRIUR3_24970, TRIUR3_33123, TRIUR3_26369, TRIUR3_32905,
TRIUR3_32579, TRIUR3_29045, TRIUR3_00349, TRIUR3_12174, TRIUR3_13215, EPlTURG00000000946, TRIUR3_31459, TRIUR3_12706, TRIUR3_28939, TRIUR3_17651, TRIUR3_32381, TRIUR3_16636, TRIUR3_28080, TRIUR3_19164, TRIUR3_28130, TRIUR3_34404, TRIUR3_25722, TRIUR3_20940, TRIUR3_18252, TRIUR3_33130, TRIUR3_18366, TRIUR3_31803, EPlTURG00000001820, TRIUR3_17571, TRIUR3_31641,
TRIUR3_06183, TRIUR3_02058, EPlTURG00000001562, TRIUR3_00766, TRIUR3_25472, TRIUR3_05020, TRIUR3_02381, TRIUR3_15002, TRIUR3_30822, EPlTURG00000010049, EPlTURG00000000027, TRIUR3_10954, TRIUR3_05821, TRIUR3_31452, TRIUR3_11458, TRIUR3_23527, TRIUR3_30065, TRIUR3_31131, TRIUR3_25358, TRIUR3_20211, EPlTURG00000001990, TRIUR3_11289, TRIUR3_09496, TRIUR3_08404, EPlTURG00000010056,
TRIUR3_08574, TRIUR3_11701, TRIUR3_28779, TRIUR3_25021, TRIUR3_12381, TRIUR3_01924, TRIUR3_21784, TRIUR3_15183, TRIUR3_09739, TRIUR3_24375, TRIUR3_17715, TRIUR3_01516, TRIUR3_26794, TRIUR3_08539, TRIUR3_03852, TRIUR3_12827, TRIUR3_32326, TRIUR3_25012, TRIUR3_01784, TRIUR3_18503, TRIUR3_14012, TRIUR3_17751, TRIUR3_15511, TRIUR3_04852, TRIUR3_15638

Regulon: TRIUR3_18541 targets
